A KEGG organism pathway
Organism: Bifidobacterium thermophilum (Prokaryotes > Bacteria > Actinomycetota > Bifidobacterium)
The steps and any description are KEGG's general ones. This genome's genes are matched to them by orthology.

Genes:
* mraY (D805_0610): phospho-N-acetylmuramoyl-pentapeptide-transferase [K01000; EC 2.7.8.13]
* alr (D805_1230): alanine racemase [K01775; EC 5.1.1.1]
* ddl (D805_0277): D-alanyl-alanine synthetase A [K01921; EC 6.3.2.4]
* D805_0609: UDP-N-acetylmuramoyl-tripeptide--D-alanyl-D-alanine ligase [K01929; EC 6.3.2.10]
* murG (D805_0613): undecaprenyldiphospho-muramoylpentapeptide beta-N-acetylglucosaminyltransferase [K02563; EC 2.4.1.227]

This pathway is Vancomycin resistance - Bifidobacterium thermophilum.
KEGG pathway btp01502
Class: Human Diseases > Drug resistance: antimicrobial
